superpathway of chorismate metabolism in Flavobacterium sp. S1
Subsystem of Flavobacterium_sp_S1_bc01_testmultiplegenomes (TheMEMOLab/SalmonMicrobialGenomeAtlas_SMGA), a genome-scale metabolic model of Flavobacterium sp. S1. It holds 3 reactions and 6 genes.
The model file names no subsystems; reactions are grouped by the subsystem or pathway that their identifiers have in BiGG, VMH, KEGG or MetaCyc, so a group may be only a fragment of its pathway.

1. GTP 7 8 8 9 dihydrolase, EC 3.5.4.16
   H2O + GTP => H+ + Formate + 2-Amino-4-hydroxy-6-(erythro-1,2,3-trihydroxypropyl)dihydropteridine triphosphate  (cytosol)
   Genes: Flavobacterium_sp._S1_bc01__testmultiplegenomes.RAST.CDS.472 or Flavobacterium_sp._S1_bc01__testmultiplegenomes.RAST.CDS.547 or Flavobacterium_sp._S1_bc01__testmultiplegenomes.RAST.CDS.123

2. 1 4 dihydroxy 2 naphthoate octaprenyltransferase, EC 2.5.1.74
   1,4-Dihydroxy-2-naphthoate + All-trans-Octaprenyl diphosphate => Diphosphate + CO2 + 2-Demethylmenaquinol 8  (cytosol)
   Genes: Flavobacterium_sp._S1_bc01__testmultiplegenomes.RAST.CDS.3168

3. ADOMET DMK METHYLTRANSFER RXNc, EC 2.1.1.163
   S-Adenosyl-L-methionine + 2-Demethylmenaquinol 8 <=> H+ + S-Adenosyl-L-homocysteine + Menaquinol 8  (cytosol)
   Genes: Flavobacterium_sp._S1_bc01__testmultiplegenomes.RAST.CDS.1039 or Flavobacterium_sp._S1_bc01__testmultiplegenomes.RAST.CDS.1040